Organism: Beta vulgaris

Inferred computationally, by protein orthology, from the curated rice pathway; names of forms and residue numbers follow that pathway's proteins.

Steps, following the curated links (steps without a link are placed after those that make their inputs):

1. L-Glu converts to NAcGlu
Reaction: L-Glu + Ac-CoA → NAcGlu + CoA-SH
Location: plastid stroma
Catalyst: LOC104894962, L-glutamate N-acetyltransferase activity, acting on acetyl-CoA as donor (EC 2.3.1.1)
Where:
  L-Glu = L-glutamate(1-)
  Ac-CoA = acetyl-CoA(4-)
  NAcGlu = N-acetyl-L-glutamic acid
  CoA-SH = coenzyme A(4-)
Next: step 2

2. Conversion of NAcGlu to N-acetylglutamyl phosphate
Reaction: NAcGlu + ATP → N-acetylglutamyl-phosphate + ADP
Location: plastid stroma
Catalyst: LOC104888699, acetylglutamate kinase activity (EC 2.7.2.8)
Where:
  N-acetylglutamyl-phosphate = N-acetyl-L-gamma-glutamyl phosphate
Next: step 3

3. Conversion of N-acetylglutamyl phosphate to N-acetyl-L-glutamate-5-semialdehyde
Reaction: N-acetylglutamyl-phosphate + NADPH → N-acetyl-L-glutamate 5-semialdehyde + NADP+ + Pi
Location: plastid stroma
Catalyst: Homologues of N-acetyl-gamma-glutamyl-phosphate reductase, N-acetyl-gamma-glutamyl-phosphate reductase (NADP+) activity (EC 1.2.1.38)
Where:
  N-acetyl-L-glutamate 5-semialdehyde = 2-acetamido-5-oxopentanoic acid
  Homologues of N-acetyl-gamma-glutamyl-phosphate reductase = any of LOC104885186, LOC104906821
Next: step 4

4. Conversion of L-Glu to N-acetyl-L-ornithine
Reaction: L-Glu + N-acetyl-L-glutamate 5-semialdehyde → N-acetyl-L-ornithine + 2OG
Location: plastid stroma
Catalyst: Homologues of acetylornithine transaminase, aspartate-semialdehyde dehydrogenase (NADP+) activity (EC 1.2.1.11)
Where:
  N-acetyl-L-ornithine = N(2)-acetyl-L-ornithine
  2OG = 2-oxoglutarate(2-)
  Homologues of acetylornithine transaminase = any of LOC109136050, LOC104904493
Next: step 5, step 6

5. Synthesis of L-Ornithine catalyzed by acetyltransferase
Reaction: N-acetyl-L-ornithine + L-Glu → L-Orn + NAcGlu
Location: plastid stroma
Catalyst: Homologues of Glutamate-N-acetyltransferase, L-glutamate N-acetyltransferase activity, acting on acetyl-L-ornithine as donor (EC 2.3.1.35)
Where:
  L-Orn = L-ornithinium(1+)
  Homologues of Glutamate-N-acetyltransferase = any of LOC104901903, LOC104898159

6. Synthesis of L-Ornithine catalyzed by deacetylase
Reaction: N-acetyl-L-ornithine + H2O → L-Orn + CH3COO-
Location: plastid stroma
Catalyst: LOC104892923, acetylornithine deacetylase activity (EC 3.5.1.16)
Where:
  CH3COO- = acetic acid

7. Conversion of L-citrulline to L-argininosuccinate
Reaction: L-Asp + L-Cit + ATP → N-(L-Arginino)succinate + PPi + adenosine 5'-monophosphate
Location: plastid stroma
Catalyst: LOC104885547, argininosuccinate synthase activity (EC 6.3.4.5)
Where:
  L-Asp = L-aspartate(1-)
  L-Cit = L-citrulline zwitterion
  N-(L-Arginino)succinate = (N(omega)-L-arginino)succinate(1-)

Members (10): LOC104885186, LOC104885547, LOC104888699, LOC104892923, LOC104894962, LOC104898159, LOC104901903, LOC104904493, LOC104906821, LOC109136050

Pathway: Arginine biosynthesis
Plant Reactome R-BVU-1119263; GO: obsolete L-arginine biosynthetic process via ornithine (GO:0042450)

Parent pathway: Amino acid biosynthesis